Pathway: Folate transport and metabolism - Tardiphaga sp. 709
KEGG pathway tard04981
Organism: Tardiphaga sp. 709 (Prokaryotes > Bacteria > Alphaproteobacteria > Tardiphaga)
Derived from the reference map by orthology, which does not show that the pathway is active here.
Only part of this genome's gene assignments is listed here.
Class: Organismal Systems > Digestive system

Genes:
metH (RSO67_24530): 5-methyltetrahydrofolate--homocysteine methyltransferase [K00548; EC 2.1.1.13]
glyA (RSO67_04760): glycine hydroxymethyltransferase [K00600; EC 2.1.2.1]
glyA (RSO67_19030): glycine hydroxymethyltransferase [K00600; EC 2.1.2.1]
